Solute transport > carrier-mediated transport > MFS superfamily > DHA-1 family > metal chelator transporter (ZIF/TOM)
Coffea canephora, MapMan bin assignment (PLAZA 5.0)

Identifier: 24.2.2.2.1
Parent bin: Solute transport > carrier-mediated transport > MFS superfamily > DHA-1 family

Genes assigned to this bin (4):
Cc00_g07000, Cc00_g21290, Cc02_g30820, Cc06_g21170
